superpathway of plastoquinol biosynthesis

Organism: Theobroma cacao
Source: CocoaCyc enzyme list, placed on PMN pathways by enzyme name (computationally predicted pathway/genome database)

Steps:
[4-hydroxyphenylpyruvate biosynthesis]
1. L-tyrosine + 2-oxoglutarate <=> 3-(4-hydroxyphenyl)pyruvate + L-glutamate (EC 2.6.1.1, 2.6.1.57, 2.6.1.5, 2.6.1.27; TYROSINE-AMINOTRANSFERASE-RXN)
   enzyme: tyrosine aminotransferase, encoded by Thecc.02G184300, Thecc.07G097100, Thecc.06G081300, Thecc.02G184200, Thecc.02G184400, Thecc.02G184800, Thecc.03G162800, Thecc.09G144900, Thecc.02G256900
[nonaprenyl diphosphate biosynthesis I]
2. geranyl diphosphate + 7 3-methylbut-3-en-1-yl diphosphate => all-trans-nonaprenyl diphosphate + 7 diphosphate (EC 2.5.1.84; TRANS-OCTAPRENYLTRANSTRANSFERASE-RXN)
   enzyme: solanesyl diphosphate synthase, encoded by Thecc.07G140500
[plastoquinol-9 biosynthesis I]
3. 3-(4-hydroxyphenyl)pyruvate + dioxygen => CO2 + homogentisate (EC 1.13.11.27; 4-HYDROXYPHENYLPYRUVATE-DIOXYGENASE-RXN)
   enzyme: 4-hydroxyphenylpyruvate dioxygenase, encoded by Thecc.01G169100, Thecc.01G168800, Thecc.01G168600
4. all-trans-nonaprenyl diphosphate + homogentisate + H+ => 2-methyl-6-all-trans-nonaprenyl-1,4-benzoquinol + CO2 + diphosphate (EC 2.5.1.117; RXN-2761)
   enzyme: homogentisate solanyltransferase, encoded by Thecc.05G181000, Thecc.05G180600
5. S-adenosyl-L-methionine + 2-methyl-6-all-trans-nonaprenyl-1,4-benzoquinol => plastoquinol-9 + S-adenosyl-L-homocysteine + H+ (EC 2.1.1.295; RXN-2762)
   enzyme: 2-methyl-6-solanyl-1,4-benzoquinone methyltransferase, encoded by Thecc.01G270100, Thecc.04G241300

Genes (17): Thecc.02G184300, Thecc.07G097100, Thecc.06G081300, Thecc.02G184200, Thecc.02G184400, Thecc.02G184800, Thecc.03G162800, Thecc.09G144900, Thecc.02G256900, Thecc.07G140500, Thecc.01G169100, Thecc.01G168800, Thecc.01G168600, Thecc.05G181000, Thecc.05G180600, Thecc.01G270100, Thecc.04G241300

Identifier: PWY-5864
Synonyms: superpathway of plastoquinone biosynthesis
Pathway class: Plastoquinol Biosynthesis
Sub-pathways: 4-hydroxyphenylpyruvate biosynthesis; nonaprenyl diphosphate biosynthesis I; plastoquinol-9 biosynthesis I
Linked pathways: L-tyrosine -> L-tyrosine Biosynthesis; geranyl diphosphate -> geranyl diphosphate biosynthesis; (2E,6E)-farnesyl diphosphate -> trans, trans-farnesyl diphosphate biosynthesis; chorismate -> chorismate biosynthesis I
Evidence in the reference record: computational

Summary (from the reference record of this pathway):
Plastoquinone, like ubiquinone, is a benzoquinone electron carrier. Plastoquinone is a member of the photosynthetic electron transport chain and is also a cofactor involved in the desaturation of phytoene in the synthesis of carotenoid, a photosynthetic pigment. It is found in higher plants, cyanobacteria and red, brown and green algae. Plastoquinone was isolated originally in in 1946 from alfalfa, but wasn't identified at the time. It was rediscovered in 1959 and its structure described in the same year (see [PMID 7022156]). The committed step in plastoquinone biosynthesis is condensation of homogentisate (providing the aromatic head) and solanesyl pyrophosphate (providing the hydrophobic prenyl tail). An analogous reaction is found in the pathway for vitamin E biosynthesis. There is some indication that the pathway for plastoquinone biosynthesis in cyanobacteria may be different than that of plants. Inactivation of the cyanobacterial 4-hydroxyphenylpyruvate dioxygenase, which catalyzes the conversion of p-hydroxyphenylpyruvate to homogentisate, while abolishing tocopherol biosynthesis, had no effect on the synthesis of plastoquinone [PMID 12123828]. This finding suggests that plastoquinone may be synthesized in cyanobacteria by a different pathway. However, such an alternative pathway has not been described.
